Detoxification

Organism: Eragrostis curvula
Source: Plant Reactome R-ECU-9613003

Inferred computationally, by protein orthology, from the curated rice pathway; names of forms and residue numbers follow that pathway's proteins.

Parent pathway: Metabolism and regulation
Child pathways:
- Reactive oxygen species (ROS) homeostasis

Genes (sub-pathways included) (18): EJB05_01285, EJB05_01672, EJB05_06613, EJB05_07066, EJB05_10661, EJB05_17069, EJB05_33382, EJB05_34931, EJB05_34932, EJB05_36706, EJB05_43175, EJB05_46348, EJB05_46757, EJB05_47616, EJB05_47722, EJB05_47771, EJB05_56717, EJB05_57764
Oryza sativa Japonica Group genes: CPK13, CPK5, RBOHE, RBOHF